EMBL GEMs Gemmobacter nectariphilus DSM 15620: Tyrosine, Tryptophan, and Phenylalanine Metabolism
Organism: Gemmobacter nectariphilus DSM 15620
21 reactions and 25 genes.
The model file names no subsystems; reactions are grouped by the subsystem or pathway that their identifiers have in BiGG, VMH, KEGG or MetaCyc, so a group may be only a fragment of its pathway.

1. 3-deoxy-D-arabino-heptulosonate 7-phosphate synthetase, EC 2.5.1.54
   D-Erythrose 4-phosphate + H2O + Phosphoenolpyruvate -> 2-Dehydro-3-deoxy-D-arabino-heptonate 7-phosphate + Phosphate  (cytosol)
   Genes: WP_028030167.1 or WP_028031973.1

2. 3-dehydroquinate synthase, EC 4.2.3.4
   2-Dehydro-3-deoxy-D-arabino-heptonate 7-phosphate -> 3-Dehydroquinate + Phosphate  (cytosol)
   Genes: WP_028031911.1

3. 3-dehydroquinate dehydratase, irreversible, EC 4.2.1.10
   3-Dehydroquinate -> 3-Dehydroshikimate + H2O  (cytosol)
   Genes: WP_028028589.1

4. Shikimate dehydrogenase, EC 1.1.1.282
   3-Dehydroshikimate + H+ + Nicotinamide adenine dinucleotide phosphate - reduced <-> Nicotinamide adenine dinucleotide phosphate + Shikimate  (cytosol)
   Genes: WP_028029560.1

5. Shikimate kinase, EC 2.7.1.71
   ATP + Shikimate -> ADP + H+ + Shikimate 5-phosphate  (cytosol)
   Genes: WP_051294712.1

6. 3-phosphoshikimate 1-carboxyvinyltransferase, EC 2.5.1.19
   Phosphoenolpyruvate + Shikimate 5-phosphate <-> 5-O-(1-Carboxyvinyl)-3-phosphoshikimate + Phosphate  (cytosol)
   Genes: WP_028030056.1

7. Chorismate synthase, EC 4.2.3.5
   5-O-(1-Carboxyvinyl)-3-phosphoshikimate -> Chorismate + Phosphate  (cytosol)
   Genes: WP_028031655.1

8. Anthranilate synthase, EC 4.1.3.27
   Chorismate + L-Glutamine -> Anthranilate + L-Glutamate + H+ + Pyruvate  (cytosol)
   Genes: WP_028029533.1 and WP_028029958.1

9. Anthranilate phosphoribosyltransferase, EC 2.4.2.18
   Anthranilate + 5-Phospho-alpha-D-ribose 1-diphosphate -> Diphosphate + N-(5-Phospho-D-ribosyl)anthranilate  (cytosol)
   Genes: WP_028029959.1

10. Phosphoribosylanthranilate isomerase (irreversible), EC 5.3.1.24
   N-(5-Phospho-D-ribosyl)anthranilate -> 1-(2-Carboxyphenylamino)-1-deoxy-D-ribulose 5-phosphate  (cytosol)
   Genes: WP_035025426.1

11. Indole-3-glycerol-phosphate synthase, EC 4.1.1.48
   1-(2-Carboxyphenylamino)-1-deoxy-D-ribulose 5-phosphate + H+ -> C'-(3-Indolyl)-glycerol 3-phosphate + CO2 + H2O  (cytosol)
   Genes: WP_028029961.1

12. Tryptophan synthase (indoleglycerol phosphate), EC 4.2.1.20
   C'-(3-Indolyl)-glycerol 3-phosphate + L-Serine -> Glyceraldehyde 3-phosphate + H2O + L-Tryptophan  (cytosol)
   Genes: WP_028028593.1 and WP_028031407.1

13. Tryptophan synthase (indoleglycerol phosphate), EC 4.2.1.20
   C'-(3-Indolyl)-glycerol 3-phosphate -> Glyceraldehyde 3-phosphate + Indole  (cytosol)
   Genes: WP_028031407.1

14. Tryptophan synthase (indole), EC 4.2.1.20
   Indole + L-Serine -> H2O + L-Tryptophan  (cytosol)
   Genes: WP_028028593.1

15. Phenylalanine transaminase, EC 2.6.1.9
   2-Oxoglutarate + L-Phenylalanine <-> L-Glutamate + Phenylpyruvate  (cytosol)
   Genes: WP_028028249.1 or WP_028029531.1 or WP_028030341.1 or WP_028030351.1 or WP_028030371.1 or WP_028030589.1 or WP_028031940.1 or WP_035024781.1

16. Tyrosine transaminase, EC 2.6.1.1, 2.6.1.5, 2.6.1.57
   2-Oxoglutarate + L-Tyrosine <-> 3-(4-Hydroxyphenyl)pyruvate + L-Glutamate  (cytosol)
   Genes: WP_028028249.1 or WP_028029531.1 or WP_028030341.1 or WP_028030351.1 or WP_028030371.1 or WP_028030589.1 or WP_035024781.1

17. Chorismate mutase, EC 5.4.99.5
   Chorismate -> Prephenate  (cytosol)
   Genes: WP_028031503.1

18. Prephenate dehydrogenase, EC 1.3.1.12
   Nicotinamide adenine dinucleotide + Prephenate -> 3-(4-Hydroxyphenyl)pyruvate + CO2 + Nicotinamide adenine dinucleotide - reduced  (cytosol)
   Genes: WP_028028250.1 or WP_028030056.1

19. Prephenate dehydratase, EC 4.2.1.91
   H+ + Prephenate -> CO2 + H2O + Phenylpyruvate  (cytosol)
   Genes: WP_028031503.1

20. Indole 3 pyruvate decarboxylase, EC 4.1.1.74
   H+ + Indolepyruvate <-> CO2 + Indole 3 acetaldehyde  (cytosol)

21. Indolepyruvate ferredoxin oxidoreductase
   Coenzyme A + Indolepyruvate + Ferredoxin (oxidized form 4:2) <-> CO2 + H+ + Ferredoxin (reduced form 4:2) + S-2-(indol-3-yl)acetyl-CoA  (cytosol)

Genes: WP_028029959.1, WP_028029533.1, WP_028029958.1, WP_028031503.1, WP_028031655.1, WP_028030167.1, WP_028031973.1, WP_028031911.1, WP_028028589.1, WP_028029961.1, WP_028028249.1, WP_028029531.1, WP_028030341.1, WP_028030351.1, WP_028030371.1, WP_028030589.1, WP_028031940.1, WP_035024781.1, WP_028028250.1, WP_028030056.1, WP_035025426.1, WP_028029560.1, WP_051294712.1, WP_028028593.1, WP_028031407.1